Lipoprotein biosynthesis (signal peptide cleavage) in Albidovulum denitrificans

Class: Protein modification. Proteins placed by automatic annotation (unreviewed entries).

Other members. Genes: lspA (LX70_03456, A0A2S8S3Z1), lspA (LX70_03252, A0A2S8S4C5)
